Urea cycle in Paenibacillus montanisoli

Class: Nitrogen metabolism. Proteins placed by automatic annotation (unreviewed entries).

Sub-pathway: L-ornithine and urea from L-arginine
Step 1 of 1: arginase (EC 3.5.3.1). Genes: rocF (DL346_07900, A0A328U645), rocF (DL346_12970, A0A328U8A7)
  L-arginine + H2O = urea + L-ornithine [RHEA:20569]
